A KEGG organism pathway
Organism: Ostrinia nubilalis (European corn borer) (Eukaryotes > Animals > Insects > Lepidoptera)
The steps and any description are KEGG's general ones. This genome's genes are matched to them by orthology.

## Reaction sequence 1
(1) L-Tyrosine <=> 3-(4-Hydroxyphenyl)pyruvate. L-Tyrosine + 2-Oxoglutarate <=> 3-(4-Hydroxyphenyl)pyruvate + L-Glutamate (R00734, EC 2.6.1.1, 2.6.1.5). Catalysed by tyrosine aminotransferase: 135087752, 135087764; aspartate aminotransferase, cytoplasmic: Got1 (135084994); aspartate aminotransferase, mitochondrial: Got2 (135087640).
(2) 3-(4-Hydroxyphenyl)pyruvate => Homogentisate. 3-(4-Hydroxyphenyl)pyruvate + Oxygen <=> Homogentisate + CO2 (R02521, EC 1.13.11.27). Catalysed by 4-hydroxyphenylpyruvate dioxygenase: 135075711, 135075712.
(3) Homogentisate => 4-Maleylacetoacetate. Homogentisate + Oxygen <=> 4-Maleylacetoacetate (R02519, EC 1.13.11.5). Catalysed by homogentisate 1,2-dioxygenase: hgo (135078438).
(4) 4-Maleylacetoacetate <=> 4-Fumarylacetoacetate (R03181, EC 5.2.1.2). Catalysed by maleylacetoacetate isomerase: GSTz1 (135080750), GSTz2 (135086307).
(5) 4-Fumarylacetoacetate => Acetoacetate + Fumarate. Acetoacetate + Fumarate <=> 4-Fumarylacetoacetate + H2O (R01364, EC 3.7.1.2). Catalysed by fumarylacetoacetase: Faa (135078733).

## Reaction sequence 2 (genes listed for only part of it)
(1) L-Tyrosine => 3,4-Dihydroxy-L-phenylalanine. L-Tyrosine + Oxygen <=> 3,4-Dihydroxy-L-phenylalanine + H2O (R00731, EC 1.14.18.1). Catalysed by tyrosinase: PPO1 (135082019), 135082020, PPO2 (135082327). Alternatively: Tetrahydrobiopterin + L-Tyrosine + Oxygen <=> 3,4-Dihydroxy-L-phenylalanine + Dihydrobiopterin + H2O (R01815, EC 1.14.16.2). Catalysed by tyrosine 3-monooxygenase: ple (135086919).
(2) 3,4-Dihydroxy-L-phenylalanine => Dopamine. 3,4-Dihydroxy-L-phenylalanine <=> Dopamine + CO2 (R02080, EC 4.1.1.28). Catalysed by aromatic-L-amino-acid/L-tryptophan decarboxylase: 135087798, 135087810, 135088000.
(3) Dopamine => L-Noradrenaline. Dopamine + 2 Ascorbate + Oxygen <=> L-Noradrenaline + 2 Monodehydroascorbate + H2O (R02535, EC 1.14.17.1). Catalysed by dopamine beta-monooxygenase: Tbh (135075274).
(4) L-Noradrenaline => L-Adrenaline. Reaction R02533. No gene is listed for this step.

## Further reactions
L-Dopachrome <=> 5,6-Dihydroxyindole-2-carboxylate (R03673, EC 5.3.3.12). Catalysed by dopachrome tautomerase: Y-fb (135085219), Y-fa (135085290).
5,6-Dihydroxyindole => Indole-5,6-quinone. 2 5,6-Dihydroxyindole + Oxygen <=> 2 Indole-5,6-quinone + 2 H2O (R04884, EC 1.14.18.1). Catalysed by tyrosinase: PPO1, 135082020, PPO2.
L-Tyrosine => Tyramine. L-Tyrosine <=> Tyramine + CO2 (R00736, EC 4.1.1.28). Catalysed by aromatic-L-amino-acid/L-tryptophan decarboxylase: 135087798, 135087810, 135088000.
Tyramine => 4-Hydroxyphenylacetaldehyde. Tyramine + H2O + Oxygen <=> 4-Hydroxyphenylacetaldehyde + Ammonia + Hydrogen peroxide (R02382, EC 1.4.3.4). Catalysed by monoamine oxidase: shps (135074565).
L-Tyrosine => Dopaquinone. 3,4-Dihydroxy-L-phenylalanine + L-Tyrosine + Oxygen <=> Dopaquinone + 3,4-Dihydroxy-L-phenylalanine + H2O (R02078, EC 1.14.18.1). Catalysed by tyrosinase: PPO1, 135082020, PPO2.
3-(4-Hydroxyphenyl)pyruvate <=> 2-Hydroxy-3-(4-hydroxyphenyl)propenoate (R03342, EC 5.3.2.1). Catalysed by phenylpyruvate tautomerase: Mif (135082244), 135086665.
Dopamine => 3,4-Dihydroxyphenylacetaldehyde. Dopamine + H2O + Oxygen <=> 3,4-Dihydroxyphenylacetaldehyde + Ammonia + Hydrogen peroxide (R04300, EC 1.4.3.4). Catalysed by monoamine oxidase: shps.
3-Methoxytyramine => 3-Methoxy-4-hydroxyphenylacetaldehyde. 3-Methoxytyramine + H2O + Oxygen <=> 3-Methoxy-4-hydroxyphenylacetaldehyde + Hydrogen peroxide + Ammonia (R04890, EC 1.4.3.4). Catalysed by monoamine oxidase: shps.
L-Noradrenaline => 3,4-Dihydroxymandelaldehyde. L-Noradrenaline + H2O + Oxygen <=> 3,4-Dihydroxymandelaldehyde + Ammonia + Hydrogen peroxide (R02532, EC 1.4.3.4). Catalysed by monoamine oxidase: shps.
L-Normetanephrine => 3-Methoxy-4-hydroxyphenylglycolaldehyde. L-Normetanephrine + H2O + Oxygen <=> 3-Methoxy-4-hydroxyphenylglycolaldehyde + Ammonia + Hydrogen peroxide (R04893, EC 1.4.3.4). Catalysed by monoamine oxidase: shps.
L-Adrenaline => 3,4-Dihydroxymandelaldehyde. L-Adrenaline + H2O + Oxygen <=> 3,4-Dihydroxymandelaldehyde + Methylamine + Hydrogen peroxide (R02919, EC 1.4.3.4). Catalysed by monoamine oxidase: shps.
L-Metanephrine => 3-Methoxy-4-hydroxyphenylglycolaldehyde. L-Metanephrine + H2O + Oxygen <=> 3-Methoxy-4-hydroxyphenylglycolaldehyde + Hydrogen peroxide + Methylamine (R04894, EC 1.4.3.4). Catalysed by monoamine oxidase: shps.
3,4-Dihydroxyphenylethyleneglycol <=> 3,4-Dihydroxymandelaldehyde. 3,4-Dihydroxyphenylethyleneglycol + NAD+ <=> 3,4-Dihydroxymandelaldehyde + NADH + H+ (R04880, EC 1.1.1.1). Catalysed by S-(hydroxymethyl)glutathione dehydrogenase / alcohol dehydrogenase: Fdh (135077237).

## Other genes on the map
Tdc2 (135071778): tyrosine decarboxylase [K22329; EC 4.1.1.25]

The pathway described above: Tyrosine metabolism - Ostrinia nubilalis (European corn borer)
KEGG pathway onu00350
Class: Metabolism > Amino acid metabolism

## Modules complete in this genome
Tyrosine degradation, tyrosine => homogentisate (M00044)
